One subsystem of Gut microbiome atlas model msp_0297, a genome-scale metabolic model of Anaerotruncus sp. AT3 (metagenomic species pangenome msp_0297): 10 reactions.
The model file names no subsystems; reactions are grouped by the subsystem or pathway that their identifiers have in BiGG, VMH, KEGG or MetaCyc, so a group may be only a fragment of its pathway.

reaction | equation | compartment | EC | gene rule | PMID
L-Tyrosine:2-oxoglutarate aminotransferase | 2-Oxoglutarate + L-Tyrosine ⇌ L-Glutamate + p-hydroxyphenylpyruvate | cytosol | 2.6.1.1, 2.6.1.1, 2.6.1.9, 2.6.1.5, 2.6.1.57, 2.6.1.9 | - | -
4-Hydroxyphenylpyruvate:oxygen oxidoreductase | O2 + p-hydroxyphenylpyruvate → CO2 + Homogentisate | cytosol | 1.13.11.27 | - | -
Octaprenyl-hydroxybenzoate decarboxylase | H+ + 3-Octaprenyl-4-hydroxybenzoate → CO2 + 2-Octaprenylphenol | cytosol | 4.1.1.- | - | -
2-octaprenyl-6-hydroxyphenol methylase | S-Adenosyl-L-methionine + 2-Octaprenyl-6-hydroxyphenol → S-Adenosyl-homocysteine + H+ + 2-Octaprenyl-6-methoxyphenol | cytosol | 2.1.1.64 | - | -
3-demethylubiquinone-9 3-o-methyltransferase | S-Adenosyl-L-methionine + 2-Octaprenyl-3-methyl-5-hydroxy-6-methoxy-1,4-benzoquinone ⇌ S-Adenosyl-homocysteine + Ubiquinone-8 | cytosol | 2.1.1.64 | - | -
S-adenosyl-L-methionine:3-polyprenylcatechol 1-O-methyltransferase | S-Adenosyl-L-methionine + 3-Polyprenylcatechol ⇌ S-Adenosyl-homocysteine + 2-Polyprenyl-6-methoxyphenol | cytosol | 2.1.1.- | - | -
rxn03397 | S-Adenosyl-L-methionine + 2-Octaprenyl-6-methoxy-1,4-benzoquinone → S-Adenosyl-homocysteine + H+ + 2-Octaprenyl-3-methyl-6-methoxy-1,4-benzoquinone | cytosol | 2.1.1.- | - | -
rxn04674 | S-Adenosyl-L-methionine + Demethylphylloquinone → S-Adenosyl-homocysteine + H+ + Vitamin K1 | cytosol | 2.1.1.- | - | -
s-adenosylmethione:2-demethylmenaquinol methyltransferase | S-Adenosyl-L-methionine + H+ + 2dmmq7 → S-Adenosyl-homocysteine + mql7 | cytosol | 2.1.1.- | - | -
rxn11642 | CO2 + 2-Polyprenylphenol ⇌ H+ + 4-Hydroxy-3-polyprenylbenzoate | cytosol | 4.1.1.- | - | -

Subsystem: Ubiquinone and other terpenoid-quinone biosynthesis